Organism: Roseospira visakhapatnamensis. Proteins placed by automatic annotation (unreviewed entries).

Member: D-alanine--D-alanine ligase (EC 6.3.2.4). Genes: ddl (GGD89_003150, A0A7W6RFC9)
  2 D-alanine + ATP = D-alanyl-D-alanine + ADP + phosphate + H(+) [RHEA:11224]
Member: UDP-N-acetylmuramate dehydrogenase (EC 1.3.1.98). Genes: murB (GGD89_003151, A0A7W6RFU1)
  UDP-N-acetyl-alpha-D-muramate + NADP(+) = UDP-N-acetyl-3-O-(1-carboxyvinyl)-alpha-D-glucosamine + NADPH + H(+) [RHEA:12248]
Member: UDP-N-acetylmuramoyl-L-alanine--D-glutamate ligase (EC 6.3.2.9). Genes: murD (GGD89_003155, A0A7W6RGF0)
  UDP-N-acetyl-alpha-D-muramoyl-L-alanine + D-glutamate + ATP = UDP-N-acetyl-alpha-D-muramoyl-L-alanyl-D-glutamate + ADP + phosphate + H(+) [RHEA:16429]
Member: UDP-N-acetylglucosamine 1-carboxyvinyltransferase (EC 2.5.1.7). Genes: murA (GGD89_000743, A0A7W6W8S5)
  phosphoenolpyruvate + UDP-N-acetyl-alpha-D-glucosamine = UDP-N-acetyl-3-O-(1-carboxyvinyl)-alpha-D-glucosamine + phosphate [RHEA:18681]
Member: UDP-N-acetylmuramate--L-alanine ligase (EC 6.3.2.8). Genes: murC (GGD89_003152, A0A7W6RGN5)
  UDP-N-acetyl-alpha-D-muramate + L-alanine + ATP = UDP-N-acetyl-alpha-D-muramoyl-L-alanine + ADP + phosphate + H(+) [RHEA:23372]
Member: UDP-N-acetylmuramoyl-L-alanyl-D-glutamate--2,6-diaminopimelate ligase (EC 6.3.2.13). Genes: murE (GGD89_003158, A0A7W6WB03)
  UDP-N-acetyl-alpha-D-muramoyl-L-alanyl-D-glutamate + meso-2,6-diaminopimelate + ATP = UDP-N-acetyl-alpha-D-muramoyl-L-alanyl-gamma-D-glutamyl-meso-2,6-diaminopimelate + ADP + phosphate + H(+) [RHEA:23676]
Member: peptidoglycan glycosyltransferase (EC 2.4.99.28). Genes: mrdB (GGD89_000784, A0A7W6RBZ6), GGD89_002577 (A0A7W6RF66), GGD89_000374 (A0A7W6W8V4), GGD89_001338 (A0A7W6W9B9), mtgA (GGD89_003739, A0A7W6WB89)
  [GlcNAc-(1->4)-Mur2Ac(oyl-L-Ala-gamma-D-Glu-L-Lys-D-Ala-D-Ala)](n)-di-trans,octa-cis-undecaprenyl diphosphate + beta-D-GlcNAc-(1->4)-Mur2Ac(oyl-L-Ala-gamma-D-Glu-L-Lys-D-Ala-D-Ala)-di-trans,octa-cis-undecaprenyl diphosphate = [GlcNAc-(1->4)-Mur2Ac(oyl-L-Ala-gamma-D-Glu-L-Lys-D-Ala-D-Ala)](n+1)-di-trans,octa-cis-undecaprenyl diphosphate + di-trans,octa-cis-undecaprenyl diphosphate + H(+) [RHEA:23708]
Member: UDP-N-acetylmuramoyl-tripeptide--D-alanyl-D-alanine ligase (EC 6.3.2.10). Genes: murF (GGD89_003157, A0A7W6WB70)
  D-alanyl-D-alanine + UDP-N-acetyl-alpha-D-muramoyl-L-alanyl-gamma-D-glutamyl-meso-2,6-diaminopimelate + ATP = UDP-N-acetyl-alpha-D-muramoyl-L-alanyl-gamma-D-glutamyl-meso-2,6-diaminopimeloyl-D-alanyl-D-alanine + ADP + phosphate + H(+) [RHEA:28374]
Member: phospho-N-acetylmuramoyl-pentapeptide-transferase (EC 2.7.8.13). Genes: mraY (GGD89_003156, A0A7W6WBG2)
  UDP-N-acetyl-alpha-D-muramoyl-L-alanyl-gamma-D-glutamyl-meso-2,6-diaminopimeloyl-D-alanyl-D-alanine + di-trans,octa-cis-undecaprenyl phosphate = di-trans,octa-cis-undecaprenyl diphospho-N-acetyl-alpha-D-muramoyl-L-alanyl-D-glutamyl-meso-2,6-diaminopimeloyl-D-alanyl-D-alanine + UMP [RHEA:28386]
Member: undecaprenyldiphospho-muramoylpentapeptide beta-N-acetylglucosaminyltransferase (EC 2.4.1.227). Genes: murG (GGD89_003153, A0A7W6RGC8)
  di-trans,octa-cis-undecaprenyl diphospho-N-acetyl-alpha-D-muramoyl-L-alanyl-D-glutamyl-meso-2,6-diaminopimeloyl-D-alanyl-D-alanine + UDP-N-acetyl-alpha-D-glucosamine = di-trans,octa-cis-undecaprenyl diphospho-[N-acetyl-alpha-D-glucosaminyl-(1->4)]-N-acetyl-alpha-D-muramoyl-L-alanyl-D-glutamyl-meso-2,6-diaminopimeloyl-D-alanyl-D-alanine + UDP + H(+) [RHEA:31227]
Other members. Genes: murJ (GGD89_000900, A0A7W6RB90), GGD89_001443 (A0A7W6W9F7), GGD89_001336 (A0A7W6W9R5)

Pathway: peptidoglycan biosynthesis (cell wall biogenesis) in Roseospira visakhapatnamensis.
